Organism: Neohortaea acidophila. Proteins placed by automatic annotation (unreviewed entries).

Member: nitrite reductase [NAD(P)H] (EC 1.7.1.4); nitrite reductase (NADH) (EC 1.7.1.15). Genes: BDY17DRAFT_303690 (A0A6A6PHZ5)
  NH4(+) + 3 NAD(+) + 2 H2O = nitrite + 3 NADH + 5 H(+) [RHEA:24628]
  NH4(+) + 3 NADP(+) + 2 H2O = nitrite + 3 NADPH + 5 H(+) [RHEA:24632]

Pathway: nitrate reduction (assimilation) (nitrogen metabolism) in Neohortaea acidophila.
